# Cell wall organisation > cutin and suberin > cuticular lipid formation > monoacylglyceryl ester monomer biosynthesis > cutin sn-glycerol-3-phosphate acyltransferase

Organism: Spirodela polyrhiza
Source: MapMan bin assignment (MapMan store resource 545)

Genes assigned to this bin (1):
- spipo23g0004300

Identifier: 21.9.1.5.1
Parent bin: Cell wall organisation > cutin and suberin > cuticular lipid formation > monoacylglyceryl ester monomer biosynthesis
